Organism: Capnocytophaga canimorsus Cc5, genome GCF_000220625.1 (Bacteroidota); 8 of 12 orthologous groups of one pathway present.

- AtpA, FoF1-type ATP synthase, alpha subunit (COG0056; EC 7.1.2.2): CCAN_RS00920 (WP_013996305.1, 526 aa)
- AtpD, FoF1-type ATP synthase, beta subunit (COG0055; EC 7.1.2.2): CCAN_RS00550 (WP_013996228.1, 503 aa)
- AtpG, FoF1-type ATP synthase, gamma subunit (COG0224; EC 7.1.2.2): CCAN_RS00925 (WP_013996306.1, 283 aa)
- AtpH, FoF1-type ATP synthase, delta subunit (COG0712; EC 7.1.2.2): CCAN_RS00915 (WP_013996304.1, 185 aa)
- AtpC, FoF1-type ATP synthase, epsilon subunit (COG0355; EC 7.1.2.2): CCAN_RS00555 (WP_013996229.1, 93 aa)
- AtpB, FoF1-type ATP synthase, membrane subunit a (COG0356; EC 7.1.2.2): CCAN_RS00900 (WP_013996301.1, 358 aa)
- AtpF, FoF1-type ATP synthase, membrane subunit b or b' (COG0711; EC 7.1.2.2): CCAN_RS00910 (WP_013996303.1, 163 aa)
- AtpE, FoF1-type ATP synthase, membrane subunit c/Archaeal/vacuolar-type H+-ATPase, subunit K (COG0636; EC 7.1.2.2): CCAN_RS00905 (WP_013996302.1, 66 aa)
Not found in this genome: AtpI (COG3312), AtpZ (COG5336), Atp1 (COG5756), AtpR (COG5757)

Pathway or system: FoF1-type ATP synthase.
